Multi-process regulation > Programmed Cell Death (PCD) system > vacuole-mediated cell death > metacaspase-like regulator (MCP1)
Oryza alta, MapMan bin assignment (PLAZA 5.0)

Identifier: 27.2.4.2
Parent bin: Multi-process regulation > Programmed Cell Death (PCD) system > vacuole-mediated cell death

Genes assigned to this bin (9):
GWHGAZTO074497, GWHGAZTO024380, GWHGAZTO074492, GWHGAZTO062122, GWHGAZTO024373, GWHGAZTO009861, GWHGAZTO074496, GWHGAZTO024375, GWHGAZTO074494
